Organism: Selaginella moellendorffii
Source: MapMan bin assignment (PLAZA 5.0)

Genes assigned to this bin (1):
- SMO139G0147

MapMan bin: Coenzyme metabolism > chlorophyll metabolism > chlorophyll catabolism > PAO-phyllobilin pathway > pheophorbide a oxygenase (PAO)
Identifier: 7.13.2.5.3
Parent bin: Coenzyme metabolism > chlorophyll metabolism > chlorophyll catabolism > PAO-phyllobilin pathway
